Organism: Amedibacillus dolichus. Proteins placed by automatic annotation (unreviewed entries).

Sub-pathway: FMN from riboflavin (ATP route)
Step 1 of 1: riboflavin kinase (EC 2.7.1.26); FAD synthase (EC 2.7.7.2). Genes: DWZ83_08845 (A0A415P4T7)
  riboflavin + ATP = FMN + ADP + H(+) [RHEA:14357]
  FMN + ATP + H(+) = FAD + diphosphate [RHEA:17237]

Pathway: FMN biosynthesis (cofactor biosynthesis) in Amedibacillus dolichus.
